Organism: Pseudomonas knackmussii B13. Proteins placed by automatic annotation (unreviewed entries).

Sub-pathway: 2-amino-4-hydroxy-6-hydroxymethyl-7,8-dihydropteridine diphosphate from 7,8-dihydroneopterin triphosphate
Step 3 of 4: dihydroneopterin aldolase (EC 4.1.2.25); 7,8-dihydroneopterin epimerase (EC 5.1.99.8). Genes: PKB_0534 (A0A024HAJ9)
  7,8-dihydroneopterin = 6-hydroxymethyl-7,8-dihydropterin + glycolaldehyde [RHEA:10540]
  7,8-dihydroneopterin = 7,8-dihydromonapterin [RHEA:45328]

Sub-pathway: 7,8-dihydrofolate from 2-amino-4-hydroxy-6-hydroxymethyl-7,8-dihydropteridine diphosphate and 4-aminobenzoate
Step 2 of 2: tetrahydrofolate synthase (EC 6.3.2.17); dihydrofolate synthase (EC 6.3.2.12). Genes: folC (PKB_3864, A0A024HL93)
  (6S)-5,6,7,8-tetrahydrofolyl-(gamma-L-Glu)(n) + L-glutamate + ATP = (6S)-5,6,7,8-tetrahydrofolyl-(gamma-L-Glu)(n+1) + ADP + phosphate + H(+) [RHEA:10580]
  7,8-dihydropteroate + L-glutamate + ATP = 7,8-dihydrofolate + ADP + phosphate + H(+) [RHEA:23584]
  10-formyltetrahydrofolyl-(gamma-L-Glu)(n) + L-glutamate + ATP = 10-formyltetrahydrofolyl-(gamma-L-Glu)(n+1) + ADP + phosphate + H(+) [RHEA:51904]
  (6R)-5,10-methylenetetrahydrofolyl-(gamma-L-Glu)(n) + L-glutamate + ATP = (6R)-5,10-methylenetetrahydrofolyl-(gamma-L-Glu)(n+1) + ADP + phosphate + H(+) [RHEA:51912]

Sub-pathway: 5,6,7,8-tetrahydrofolate from 7,8-dihydrofolate
Step 1 of 1: dihydrofolate reductase (EC 1.5.1.3). Genes: PKB_5524 (A0A024HQ84)
  (6S)-5,6,7,8-tetrahydrofolate + NADP(+) = 7,8-dihydrofolate + NADPH + H(+) [RHEA:15009]

Not placed at a step:
Other members. Genes: PKB_0535 (A0A024HBM6), folK (PKB_4946, A0A024HN21)

Pathway: tetrahydrofolate biosynthesis (cofactor biosynthesis) in Pseudomonas knackmussii B13.
